A KEGG organism pathway
Organism: Leptopilina heterotoma (Eukaryotes > Animals > Insects > Hymenoptera)
Derived from the reference map by orthology, which does not show that the pathway is active here.
Only part of this genome's gene assignments is listed here.

[Interactions and regulation (reference wiring, genes placed by orthology)]
* 122501419 [CALM]/122507498 [CALM]/122508202 [CALM] binds ninaC.
* ninaC binds Arp1 group (Arp1, 122498620 [ACTB_G1], 122498621 [ACTB_G1], 122498622 [ACTB_G1]).
* Arr2 binds ninaC.
* Galphaq/Ggamma30A activates Plc21C/122498130 [PLCB]/122504913 [PLCB].
* Plc21C/122498130 [PLCB]/122504913 [PLCB] activates Diacylglycerol and D-myo-Inositol 1,4,5-trisphosphate.
* Diacylglycerol activates Pkc53E.
* Pkc53E activates trp by phosphorylation.
* D-myo-Inositol 1,4,5-trisphosphate activates Itpr.
* 122502384 [CAMK2] inhibits Arr2 by phosphorylation.
* Arachidonate activates trp.
* Calcium cation activates Pkc53E.
* Calcium cation binds 122501419 [CALM]/122507498 [CALM]/122508202 [CALM].
* Arr2 changes state to Arr2.
* Calcium cation acts indirectly on trp.

[Genes]
* Gprk1 (122508878): G protein-coupled receptor kinase 1 isoform X1 [K00910; EC 2.7.11.15]
* 122501419: calmodulin-like protein 4 [K02183]
* 122507498: calmodulin [K02183]
* 122508202: calmodulin-beta-like isoform X1 [K02183]
* Pkc53E (122505370): protein kinase C, brain isozyme [K02677; EC 2.7.11.13]
* 122502384: calcium/calmodulin-dependent protein kinase type II alpha chain-like [K04515; EC 2.7.11.17]
* Ggamma30A (122500240): guanine nucleotide-binding protein G(I)/G(S)/G(O) subunit gamma-13 [K04547]
* Galphaq (122509058): guanine nucleotide-binding protein G(q) subunit alpha isoform X1 [K04634]
* Itpr (122497972): inositol 1,4,5-triphosphate receptor type 1 [K04958]
* trp (122499747): transient receptor potential protein [K04967]
* 122498620: actin, muscle-like [K05692]
* 122498621: actin, clone 205-like [K05692]
* 122498622: actin, muscle [K05692]
* Arp1 (122507142): actin-5C [K05692]
* 122498130: 1-phosphatidylinositol 4,5-bisphosphate phosphodiesterase-like [K05858; EC 3.1.4.11]
* Plc21C (122503839): 1-phosphatidylinositol 4,5-bisphosphate phosphodiesterase classes I and II isoform X1 [K05858; EC 3.1.4.11]
* 122504913: 1-phosphatidylinositol 4,5-bisphosphate phosphodiesterase-like [K05858; EC 3.1.4.11]
* ninaC (122501569): neither inactivation nor afterpotential protein C isoform X1 [K08834; EC 2.7.11.1]
* Arr2 (122504877): arrestin-2 [K13805]
* 122504763: diacylglycerol lipase-beta-like isoform X1 [K13806; EC 3.1.1.116]
* inaE (122510838): diacylglycerol lipase-alpha isoform X1 [K13806; EC 3.1.1.116]

This pathway is Phototransduction - fly - Leptopilina heterotoma.
KEGG pathway lht04745
Class: Organismal Systems > Sensory system

Phototransduction is the process that converts the signal of light (photons) into a change of membrane potential in photoreceptor cells. Drosophila visual signaling is initiated with the activation of rhodopsin by light. Rhodopsin is composed of a protein, opsin, covalently linked to a chromophore, 3-hydroxy-11-cis-retinal. Upon absorption of a light photon the chromophore is isomerized from the 11-cis to the all-trans configuration which induces a structural change that activates the opsin. This photoconversion activates heterotrimeric Gq protein via GTP-GDP exchange, releasing the G(alpha)q subunit. G(alpha)q activates PLC, generating InsP3 and DAG from PIP2. DAG may further release polyunsaturated fatty acids (PUFAs) via action of DAG lipase. This reaction leads to the opening of cation-selective channels (trp and trpl genes) and causes the depolarization of the photoreceptor cells. The transduction proteins rhodopsin, G(alpha)q, PLC, PKC, TRP, and TRPL are coordinated by a polymer of INAD scaffold proteins.
